L-cysteine biosynthesis in Isoalcanivorax pacificus W11-5

Class: Amino-acid biosynthesis. Proteins placed by automatic annotation (unreviewed entries).

Sub-pathway: L-cysteine from L-serine
Step 1 of 2: serine O-acetyltransferase (EC 2.3.1.30). Genes: S7S_03640 (A0A0B4XKB7)
  L-serine + acetyl-CoA = O-acetyl-L-serine + CoA [RHEA:24560]
Step 2 of 2: cysteine synthase (EC 2.5.1.47). Genes: cysM (S7S_12360, A0A0B4XKT2)
  O-acetyl-L-serine + hydrogen sulfide = L-cysteine + acetate [RHEA:14829]
